A KEGG organism pathway
Organism: Spirosoma taeanense (Prokaryotes > Bacteria > Bacteroidota > Spirosoma)
Projected from a reference pathway through KEGG orthologs, so not all of it need apply to this organism.
Only part of this genome's gene assignments is listed here.

Reaction sequence 1 (genes listed for only part of it)
1. GTP => Formamidopyrimidine nucleoside triphosphate. GTP + H2O <=> Formamidopyrimidine nucleoside triphosphate (R00428, EC 3.5.4.16). Catalysed by GTP cyclohydrolase IA: folE (HNV11_13135).
2. Formamidopyrimidine nucleoside triphosphate => 2,5-Diaminopyrimidine nucleoside triphosphate. Formamidopyrimidine nucleoside triphosphate + H2O <=> 2,5-Diaminopyrimidine nucleoside triphosphate + Formate (R05046, EC 3.5.4.16). Catalysed by GTP cyclohydrolase IA: folE.
3. 2,5-Diaminopyrimidine nucleoside triphosphate <=> 2,5-Diamino-6-(5'-triphosphoryl-3',4'-trihydroxy-2'-oxopentyl)-amino-4-oxopyrimidine (R05048, EC 3.5.4.16). Catalysed by GTP cyclohydrolase IA: folE.
4. 2,5-Diamino-6-(5'-triphosphoryl-3',4'-trihydroxy-2'-oxopentyl)-amino-4-oxopyrimidine => 7,8-Dihydroneopterin 3'-triphosphate. 7,8-Dihydroneopterin 3'-triphosphate + H2O <=> 2,5-Diamino-6-(5'-triphosphoryl-3',4'-trihydroxy-2'-oxopentyl)-amino-4-oxopyrimidine (R04639, EC 3.5.4.16). Catalysed by GTP cyclohydrolase IA: folE.
5. 7,8-Dihydroneopterin 3'-triphosphate => Dihydroneopterin phosphate. Reaction R04638.
6. Dihydroneopterin phosphate => 7,8-Dihydroneopterin. Reaction R04621.
  Alternative to steps 5-6: 7,8-Dihydroneopterin 3'-triphosphate => 7,8-Dihydroneopterin. 7,8-Dihydroneopterin 3'-triphosphate + 3 H2O <=> 7,8-Dihydroneopterin + 3 Orthophosphate (R04620, EC 3.1.3.1). Catalysed by alkaline phosphatase D: HNV11_04065, HNV11_22580.
7. 7,8-Dihydroneopterin => 6-(Hydroxymethyl)-7,8-dihydropterin. 7,8-Dihydroneopterin <=> Glycolaldehyde + 6-(Hydroxymethyl)-7,8-dihydropterin (R03504, EC 4.1.2.25). Catalysed by 7,8-dihydroneopterin aldolase/epimerase/oxygenase: folB (HNV11_02625).
8. 6-(Hydroxymethyl)-7,8-dihydropterin => 6-Hydroxymethyl-7,8-dihydropterin diphosphate. ATP + 6-(Hydroxymethyl)-7,8-dihydropterin <=> AMP + 6-Hydroxymethyl-7,8-dihydropterin diphosphate (R03503, EC 2.7.6.3). Catalysed by 2-amino-4-hydroxy-6-hydroxymethyldihydropteridine diphosphokinase: folK (HNV11_01080).
9. From the product of step 7: 6-(Hydroxymethyl)-7,8-dihydropterin => Dihydropteroate. 6-(Hydroxymethyl)-7,8-dihydropterin + 4-Aminobenzoate <=> Dihydropteroate + H2O (R03066, EC 2.5.1.15). Catalysed by dihydropteroate synthase: folP (HNV11_14530).
10. From the product of step 8: 6-Hydroxymethyl-7,8-dihydropterin diphosphate => Dihydropteroate. 6-Hydroxymethyl-7,8-dihydropterin diphosphate + 4-Aminobenzoate <=> Diphosphate + Dihydropteroate (R03067, EC 2.5.1.15). Catalysed by dihydropteroate synthase: folP.
11. Dihydropteroate => Dihydrofolate. ATP + Dihydropteroate + L-Glutamate <=> ADP + Orthophosphate + Dihydrofolate (R02237, EC 6.3.2.12, 6.3.2.17). Catalysed by dihydrofolate synthase / folylpolyglutamate synthase: HNV11_12060.
12. Dihydrofolate <=> Tetrahydrofolate. Tetrahydrofolate + NAD+ <=> Dihydrofolate + NADH + H+ (R00936, EC 1.5.1.3). Catalysed by dihydrofolate reductase: HNV11_05110. Alternatively: Tetrahydrofolate + NADP+ <=> Dihydrofolate + NADPH + H+ (R00939, EC 1.5.1.3). Catalysed by dihydrofolate reductase: HNV11_05110.

Reaction sequence 2
1. GTP => (8S)-3',8-Cyclo-7,8-dihydroguanosine 5'-triphosphate. GTP + S-Adenosyl-L-methionine + Reduced acceptor <=> (8S)-3',8-Cyclo-7,8-dihydroguanosine 5'-triphosphate + 5'-Deoxyadenosine + L-Methionine + Acceptor (R09394, EC 4.1.99.22). Catalysed by GTP 3',8-cyclase: moaA (HNV11_18565).
2. (8S)-3',8-Cyclo-7,8-dihydroguanosine 5'-triphosphate => Precursor Z. (8S)-3',8-Cyclo-7,8-dihydroguanosine 5'-triphosphate + H2O <=> Precursor Z + Diphosphate (R11372, EC 4.6.1.17). Catalysed by cyclic pyranopterin monophosphate synthase: moaC (HNV11_08255).
3. Precursor Z => Molybdopterin. Precursor Z + 2 Thiocarboxy-[sulfur-carrier protein] <=> Molybdopterin + 2 Sulfur-carrier protein (R09395, EC 2.8.1.12). Catalysed by molybdopterin synthase catalytic subunit: HNV11_05145.
4. Molybdopterin => Adenylated molybdopterin. ATP + Molybdopterin <=> Diphosphate + Adenylated molybdopterin (R09726, EC 2.7.7.75). Catalysed by molybdopterin adenylyltransferase: mog (HNV11_21845).
5. Adenylated molybdopterin => Molybdoenzyme molybdenum cofactor. Adenylated molybdopterin + Molybdate <=> Molybdoenzyme molybdenum cofactor + AMP + H2O (R09735, EC 2.10.1.1). Catalysed by molybdopterin molybdotransferase: HNV11_08250.

Reaction sequence 3 (genes listed for only part of it)
1. GTP => Formamidopyrimidine nucleoside triphosphate. Reaction R00428 (folE), as in step 1 of reaction sequence 1.
2. Formamidopyrimidine nucleoside triphosphate => 2,5-Diaminopyrimidine nucleoside triphosphate. Reaction R05046 (folE), as in step 2 of reaction sequence 1.
3. 2,5-Diaminopyrimidine nucleoside triphosphate => 2,5-Diamino-6-(5'-triphosphoryl-3',4'-trihydroxy-2'-oxopentyl)-amino-4-oxopyrimidine. Reaction R05048 (folE), as in step 3 of reaction sequence 1.
4. 2,5-Diamino-6-(5'-triphosphoryl-3',4'-trihydroxy-2'-oxopentyl)-amino-4-oxopyrimidine => 7,8-Dihydroneopterin 3'-triphosphate. Reaction R04639 (folE), as in step 4 of reaction sequence 1.
5. 7,8-Dihydroneopterin 3'-triphosphate => 6-Carboxy-5,6,7,8-tetrahydropterin. 7,8-Dihydroneopterin 3'-triphosphate + H2O <=> 6-Carboxy-5,6,7,8-tetrahydropterin + Acetaldehyde + Triphosphate (R09959, EC 4.1.2.50). Catalysed by 6-pyruvoyltetrahydropterin/6-carboxytetrahydropterin synthase: HNV11_13140, HNV11_18915.
6. 6-Carboxy-5,6,7,8-tetrahydropterin => 7-Carboxy-7-carbaguanine. 6-Carboxy-5,6,7,8-tetrahydropterin <=> 7-Carboxy-7-carbaguanine + Ammonia (R10002, EC 4.3.99.3). Catalysed by 7-carboxy-7-deazaguanine synthase: HNV11_13875.
7. 7-Carboxy-7-carbaguanine => 7-Cyano-7-carbaguanine. Reaction R09978.
8. 7-Cyano-7-carbaguanine => 7-Aminomethyl-7-carbaguanine. Reaction R07605.

Further reactions
  GTP => 2,5-Diamino-6-(5-phospho-D-ribosylamino)pyrimidin-4(3H)-one. GTP + 4 H2O <=> Formate + 2,5-Diamino-6-(5-phospho-D-ribosylamino)pyrimidin-4(3H)-one + 2 Orthophosphate (R00425, EC 3.5.4.25). Catalysed by 3,4-dihydroxy 2-butanone 4-phosphate synthase / GTP cyclohydrolase II: HNV11_02080, ribB (HNV11_18805).
  7,8-Dihydroneopterin 3'-triphosphate => 6-Pyruvoyltetrahydropterin. 7,8-Dihydroneopterin 3'-triphosphate <=> 6-Pyruvoyltetrahydropterin + Triphosphate (R04286, EC 4.2.3.12). Catalysed by 6-pyruvoyltetrahydropterin/6-carboxytetrahydropterin synthase: HNV11_13140, HNV11_18915.
  7,8-Dihydroneopterin => 7,8-Dihydroxanthopterin. 7,8-Dihydroneopterin + Oxygen <=> 7,8-Dihydroxanthopterin + Formate + Glycolaldehyde (R11037, EC 1.13.11.81). Catalysed by 7,8-dihydroneopterin aldolase/epimerase/oxygenase: folB.
  7,8-Dihydroneopterin <=> 7,8-Dihydromonapterin (R11073, EC 5.1.99.8). Catalysed by 7,8-dihydroneopterin aldolase/epimerase/oxygenase: folB.
  Dihydrofolate <=> Folate. Dihydrofolate + NAD+ <=> Folate + NADH + H+ (R02235, EC 1.5.1.3). Catalysed by dihydrofolate reductase: HNV11_05110.
  Folate => Tetrahydrofolate. Tetrahydrofolate + 2 NAD+ <=> Folate + 2 NADH + 2 H+ (R00937, EC 1.5.1.3). Catalysed by dihydrofolate reductase: HNV11_05110.
  Tetrahydrofolate <=> THF-L-glutamate. ATP + Tetrahydrofolate + L-Glutamate <=> ADP + Orthophosphate + THF-L-glutamate (R00942, EC 6.3.2.17). Catalysed by dihydrofolate synthase / folylpolyglutamate synthase: HNV11_12060.
  Folate => Tetrahydrofolate. Tetrahydrofolate + 2 NADP+ <=> Folate + 2 NADPH + 2 H+ (R00940, EC 1.5.1.3). Catalysed by dihydrofolate reductase: HNV11_05110.
  Dihydrofolate <=> Folate. Dihydrofolate + NADP+ <=> Folate + NADPH + H+ (R02236, EC 1.5.1.3). Catalysed by dihydrofolate reductase: HNV11_05110.
  Tetrahydrobiopterin => 4a-Hydroxytetrahydrobiopterin. L-Phenylalanine + Tetrahydrobiopterin + Oxygen <=> L-Tyrosine + 4a-Hydroxytetrahydrobiopterin (R07211, EC 1.14.16.1). Catalysed by phenylalanine-4-hydroxylase: phhA (HNV11_19375).
  4a-Hydroxytetrahydrobiopterin => Dihydrobiopterin. 4a-Hydroxytetrahydrobiopterin <=> Dihydrobiopterin + H2O (R04734, EC 4.2.1.96). Catalysed by 4a-hydroxytetrahydrobiopterin dehydratase: HNV11_12475.
  7,8-Dihydrobiopterin => Tetrahydrobiopterin. Tetrahydrobiopterin + NADP+ <=> 7,8-Dihydrobiopterin + NADPH + H+ (R11765, EC 1.5.1.3). Catalysed by dihydrofolate reductase: HNV11_05110.
  Molybdoenzyme molybdenum cofactor => Guanylyl molybdenum cofactor. Molybdoenzyme molybdenum cofactor + GTP <=> Guanylyl molybdenum cofactor + Diphosphate (R11581, EC 2.7.7.77). Catalysed by molybdenum cofactor guanylyltransferase: HNV11_08260.
  Molybdoenzyme molybdenum cofactor => Cytidylyl molybdenum cofactor. Molybdoenzyme molybdenum cofactor + CTP <=> Cytidylyl molybdenum cofactor + Diphosphate (R11582, EC 2.7.7.76). Catalysed by molybdenum cofactor cytidylyltransferase: HNV11_13960, HNV11_23470.
  Chorismate => 4-Amino-4-deoxychorismate. Chorismate + L-Glutamine <=> 4-Amino-4-deoxychorismate + L-Glutamate (R01716, EC 2.6.1.85). Catalysed by para-aminobenzoate synthetase component I: pabB (HNV11_18890).
  4-Amino-4-deoxychorismate => 4-Aminobenzoate. 4-Amino-4-deoxychorismate <=> 4-Aminobenzoate + Pyruvate (R05553, EC 4.1.3.38). Catalysed by 4-amino-4-deoxychorismate lyase: HNV11_05065.
  THF-polyglutamate <=> THF-polyglutamate. ATP + THF-polyglutamate(n) + L-Glutamate <=> ADP + Orthophosphate + THF-polyglutamate(n+1) (R04241, EC 6.3.2.17). Catalysed by dihydrofolate synthase / folylpolyglutamate synthase: HNV11_12060.

Name of this pathway: Folate biosynthesis - Spirosoma taeanense
KEGG pathway stae00790
Class: Metabolism > Metabolism of cofactors and vitamins

Modules complete in this genome
  Tetrahydrofolate biosynthesis, GTP => THF (M00126)
  Molybdenum cofactor biosynthesis, GTP => molybdenum cofactor (M00880)
